Organism: Thauera chlorobenzoica. Proteins placed by automatic annotation (unreviewed entries).

Sub-pathway: (S)-malate from isocitrate
Step 2 of 2: malate synthase (EC 2.3.3.9). Genes: glcB (Tchl_3396, A0A1L6FHG6)
  glyoxylate + acetyl-CoA + H2O = (S)-malate + CoA + H(+) [RHEA:18181]

Pathway: glyoxylate cycle (carbohydrate metabolism) in Thauera chlorobenzoica.
